MapMan bin: DNA damage response > homologous recombination repair (HR) > Smc5-Smc6 complex > NSE2-SMC5-SMC6 subcomplex
Species: Glycine max
Database: MapMan bin assignment (MapMan store resource 533)
Identifier: 14.3.4.1
Parent bin: DNA damage response > homologous recombination repair (HR) > Smc5-Smc6 complex
Child terms with annotated genes: DNA damage response > homologous recombination repair (HR) > Smc5-Smc6 complex > NSE2-SMC5-SMC6 subcomplex > component SMC5 (1); DNA damage response > homologous recombination repair (HR) > Smc5-Smc6 complex > NSE2-SMC5-SMC6 subcomplex > component SMC6 (2); DNA damage response > homologous recombination repair (HR) > Smc5-Smc6 complex > NSE2-SMC5-SMC6 subcomplex > SUMO-ligase component HYP2/NSE2 (1)

DNA damage response > homologous recombination repair (HR) > Smc5-Smc6 complex > NSE2-SMC5-SMC6 subcomplex > component SMC5 (1):
LOC100778678

DNA damage response > homologous recombination repair (HR) > Smc5-Smc6 complex > NSE2-SMC5-SMC6 subcomplex > component SMC6 (2):
- LOC100816916 (structural maintenance of chromosomes protein 6B)
- LOC100811664 (structural maintenance of chromosomes protein 6A)

DNA damage response > homologous recombination repair (HR) > Smc5-Smc6 complex > NSE2-SMC5-SMC6 subcomplex > SUMO-ligase component HYP2/NSE2 (1):
- LOC100804379 (SPL-RING and pyr_redox_2 domain-containing protein)
